L-lysine biosynthesis via DAP pathway in Thermoanaerobacter thermohydrosulfuricus WC1

Class: Amino-acid biosynthesis. Proteins placed by automatic annotation (unreviewed entries).

Sub-pathway: (S)-tetrahydrodipicolinate from L-aspartate
Step 1 of 4: aspartate kinase (EC 2.7.2.4). Genes: TthWC1_0140 (M8D1I6)
  L-aspartate + ATP = 4-phospho-L-aspartate + ADP [RHEA:23776]
Step 2 of 4: aspartate-semialdehyde dehydrogenase (EC 1.2.1.11). Genes: asd (TthWC1_0325, M8CS96)
  L-aspartate 4-semialdehyde + phosphate + NADP(+) = 4-phospho-L-aspartate + NADPH + H(+) [RHEA:24284]
Step 3 of 4: 4-hydroxy-tetrahydrodipicolinate synthase (EC 4.3.3.7). Genes: dapA (TthWC1_0326, M8D077)
  L-aspartate 4-semialdehyde + pyruvate = (2S,4S)-4-hydroxy-2,3,4,5-tetrahydrodipicolinate + H2O + H(+) [RHEA:34171]
Step 4 of 4: 4-hydroxy-tetrahydrodipicolinate reductase (EC 1.17.1.8). Genes: dapB (TthWC1_0327, M8D068)
  (S)-2,3,4,5-tetrahydrodipicolinate + NADP(+) + H2O = (2S,4S)-4-hydroxy-2,3,4,5-tetrahydrodipicolinate + NADPH + H(+) [RHEA:35331]
  (S)-2,3,4,5-tetrahydrodipicolinate + NAD(+) + H2O = (2S,4S)-4-hydroxy-2,3,4,5-tetrahydrodipicolinate + NADH + H(+) [RHEA:35323]

Sub-pathway: LL-2,6-diaminopimelate from (S)-tetrahydrodipicolinate (acetylase route)
Step 1 of 3: tetrahydrodipicolinate N-acetyltransferase (EC 2.3.1.89). Genes: dapH (TthWC1_0328, M8D0H5)
  (S)-2,3,4,5-tetrahydrodipicolinate + acetyl-CoA + H2O = L-2-acetamido-6-oxoheptanedioate + CoA [RHEA:13085]

Sub-pathway: DL-2,6-diaminopimelate from LL-2,6-diaminopimelate
Step 1 of 1: diaminopimelate epimerase (EC 5.1.1.7). Genes: dapF (TthWC1_0010, M8DUX4)
  (2S,6S)-2,6-diaminopimelate = meso-2,6-diaminopimelate [RHEA:15393]

Sub-pathway: L-lysine from DL-2,6-diaminopimelate
Step 1 of 1: diaminopimelate decarboxylase (EC 4.1.1.20). Genes: lysA (TthWC1_1314, M8CXN4)
  meso-2,6-diaminopimelate + H(+) = L-lysine + CO2 [RHEA:15101]
